tRNA modification in Methanolinea sp.

Genome GCA_016699325.1 (Euryarchaeota); 34 of 67 orthologous groups present.

- DusA, tRNA-dihydrouridine synthase (COG0042; EC 1.3.1.91): IPI71_08520 (QQR70690.1, 378 aa)
  (1) 5,6-dihydrouridine(20) in tRNA + NADP(+) = uridine(20) in tRNA + NADPH + H(+). (2) 5,6-dihydrouridine(20) in tRNA + NAD(+) = uridine(20) in tRNA + NADH + H(+)
- MiaB, tRNA A37 methylthiotransferase MiaB (COG0621; EC 2.8.4.3): IPI71_03620 (QQR71602.1, 420 aa)
  N(6)-dimethylallyladenosine(37) in tRNA + (sulfur carrier)-SH + AH2 + 2 S-adenosyl-L-methionine = 2-methylsulfanyl-N(6)-dimethylallyladenosine(37) in tRNA + (sulfur carrier)-H + 5'-deoxyadenosine + L-methionine + A + S-adenosyl-L-homocysteine + 2 H(+)
- TsaC, tRNA A37 threonylcarbamoyladenosine synthetase subunit TsaC/SUA5/YrdC (COG0009; EC 2.7.7.87): IPI71_00230 (QQR71003.1, 191 aa)
  L-threonine + hydrogencarbonate + ATP = L-threonylcarbamoyladenylate + diphosphate + H2O
- TsaD, tRNA A37 threonylcarbamoyltransferase TsaD (COG0533; EC 2.3.1.234): IPI71_03945 (QQR71660.1, 525 aa)
  L-threonylcarbamoyladenylate + adenosine(37) in tRNA = N(6)-L-threonylcarbamoyladenosine(37) in tRNA + AMP + H(+)
- Bud32, tRNA A37 threonylcarbamoyltransferase component Bud32 (COG3642): IPI71_03945 (QQR71660.1, 525 aa)
- Pcc1, tRNA A37 threonylcarbamoyladenosine modification (KEOPS) complex,  Pcc1 subunit (COG2892): IPI71_05990 (QQR70246.1, 85 aa)
- Trm11, tRNA G10 N-methylase Trm11 (COG1041; EC 2.1.1.214): IPI71_01580 (QQR71243.1, 318 aa), IPI71_04990 (QQR71842.1, 412 aa)
  guanosine(10) in tRNA + S-adenosyl-L-methionine = N(2)-methylguanosine(10) in tRNA + S-adenosyl-L-homocysteine + H(+)
- QueC, 7-cyano-7-deazaguanine synthase (queuosine biosynthesis) (COG0603; EC 6.3.4.20): IPI71_03850 (QQR71643.1, 223 aa)
  7-carboxy-7-carbaguanine + NH4(+) + 2 ATP = 7-cyano-7-carbaguanine + 2 AMP + 2 diphosphate + 2 H(+)
- QueD, 6-pyruvoyl-tetrahydropterin synthase (COG0720; EC 4.1.2.50): IPI71_03840 (QQR71641.1, 134 aa)
  7,8-dihydroneopterin 3'-triphosphate + H2O = 6-carboxy-5,6,7,8-tetrahydropterin + triphosphate + acetaldehyde + 2 H(+)
- QueE, 7-carboxy-7-deazaguanine synthase NrdG/QueE (COG0602; EC:4.3.99.3): IPI71_03845 (QQR71642.1, 202 aa)
  6-carboxy-5,6,7,8-tetrahydropterin + H(+) = 7-carboxy-7-carbaguanine + NH4(+)
- QueG, Epoxyqueuosine reductase QueG (queuosine biosynthesis) (COG1600; EC 1.17.99.6): IPI71_00090 (QQR70982.1, 226 aa), IPI71_06220 (QQR70287.1, 233 aa), IPI71_10055 (QQR70954.1, 267 aa)
  epoxyqueuosine(34) in tRNA + AH2 = queuosine(34) in tRNA + A + H2O
- CCA1, tRNA nucleotidyltransferase (CCA-adding enzyme) (COG1746; EC 2.7.7.72): IPI71_07160 (QQR70452.1, 465 aa)
  a tRNA precursor + 2 CTP + ATP = a tRNA with a 3' CCA end + 3 diphosphate
- Cgi121, tRNA threonylcarbamoyladenosine modification (KEOPS) complex,  Cgi121 subunit (COG1617): IPI71_05300 (QQR70127.1, 171 aa)
- Gcd14, tRNA A58 N-methylase Trm61 (COG2519; EC 2.1.1.220): IPI71_06060 (QQR70259.1, 241 aa)
  adenosine(58) in tRNA + S-adenosyl-L-methionine = N(1)-methyladenosine(58) in tRNA + S-adenosyl-L-homocysteine + H(+)
- Pus10, tRNA U54 and U55 pseudouridine synthase Pus10 (COG1258; EC 5.4.99.25): IPI71_06950 (QQR70413.1, 409 aa)
  uridine(55) in tRNA = pseudouridine(55) in tRNA
- SEN2, tRNA splicing endonuclease subunit SEN34 (COG1676; EC 4.6.1.16): IPI71_03120 (QQR71513.1, 335 aa)
  pretRNA = a 3'-half-tRNA molecule with a 5'-OH end + a 5'-half-tRNA molecule with a 2',3'-cyclic phosphate end + an intron with a 2',3'-cyclic phosphate and a 5'-hydroxyl terminus
- TadA, tRNA(Arg) A34 adenosine deaminase TadA (COG0590; EC 3.5.4.33): IPI71_09470 (QQR70851.1, 146 aa)
  adenosine(34) in tRNA + H2O + H(+) = inosine(34) in tRNA + NH4(+)
- Tgt, Queuine/archaeosine tRNA-ribosyltransferase (COG0343; EC 2.4.2.29): IPI71_01175 (QQR71173.1, 484 aa)
  7-aminomethyl-7-carbaguanine + guanosine(34) in tRNA = 7-aminomethyl-7-carbaguanosine(34) in tRNA + guanine
- Thg1, tRNA(His) 5'-end guanylyltransferase (COG4021; EC 2.7.7.79): IPI71_08930 (QQR70756.1, 243 aa)
  a 5'-end ribonucleotide-tRNA(His) + GTP + ATP + H2O = a 5'-end phospho-guanosine-ribonucleotide-tRNA(His) + AMP + 2 diphosphate + H(+)
- TiaS, tRNA(Ile2) C34 agmatinyltransferase TiaS (COG1571; EC 6.3.4.22): IPI71_01875 (QQR71295.1, 231 aa), IPI71_03165 (QQR71522.1, 315 aa), IPI71_04340 (QQR71731.1, 369 aa), IPI71_05780 (QQR70209.1, 415 aa)
  cytidine(34) in tRNA(Ile2) + agmatine + ATP + H2O = 2-agmatinylcytidine(34) in tRNA(Ile2) + AMP + 2 phosphate + 2 H(+)
- TilS, tRNA(Ile)-lysidine synthase TilS/MesJ or tRNA-C32 2-thiocytidine synthase TtcA (COG0037; EC 6.3.4.19;EC 2.8.1.-): IPI71_06160 (QQR71965.1, 295 aa)
  cytidine(34) in tRNA(Ile2) + L-lysine + ATP = lysidine(34) in tRNA(Ile2) + AMP + diphosphate + H(+)
- Trm5, tRNA-G37 N-methylase Trm5 (COG2520; EC 2.1.1.228): IPI71_02085 (QQR71334.1, 287 aa), IPI71_05685 (QQR70192.1, 303 aa), IPI71_09190 (QQR70802.1, 266 aa)
  guanosine(37) in tRNA + S-adenosyl-L-methionine = N(1)-methylguanosine(37) in tRNA + S-adenosyl-L-homocysteine + H(+)
- Trm7, tRNA-C32/G34 (ribose-2'-O)-methylase Trm7 (COG0293; EC 2.1.1.205): IPI71_01115 (QQR71161.1, 201 aa)
  cytidine(32)/guanosine(34) in tRNA + 2 S-adenosyl-L-methionine = 2'-O-methylcytidine(32)/2'-O-methylguanosine(34) in tRNA + 2 S-adenosyl-L-homocysteine + 2 H(+)
- TrmA, tRNA/tmRNA/rRNA uracil-C5-methylase, TrmA/RlmC/RlmD family (COG2265; EC 2.1.1.35;EC 2.1.1.189;EC 2.1.1.190): IPI71_06445 (QQR71970.1, 281 aa)
  uridine(54) in tRNA + S-adenosyl-L-methionine = 5-methyluridine(54) in tRNA + S-adenosyl-L-homocysteine + H(+); uridine(747) in 23S rRNA + S-adenosyl-L-methionine = 5-methyluridine(747) in 23S rRNA + S-adenosyl-L-homocysteine + H(+); uridine(1939) in 23S rRNA + S-adenosyl-L-methionine = 5-methyluridine(1939) in 23S rRNA + S-adenosyl-L-homocysteine + H(+)
- TrmJ, tRNA-C32,U32 (ribose-2'-O)-methylase TrmJ or a related methyltransferase (COG0565; EC 2.1.1.200): IPI71_08345 (QQR70659.1, 242 aa)
  (1) cytidine(32) in tRNA + S-adenosyl-L-methionine = 2'-O-methylcytidine(32) in tRNA + S-adenosyl-L-homocysteine + H(+). (2) uridine(32) in tRNA + S-adenosyl-L-methionine = 2'-O-methyluridine(32) in tRNA + S-adenosyl-L-homocysteine + H(+)
- Dcm, tRNA-C38 C5-methylase DNMT2/TRDMT1 (COG0270; EC 2.1.1.204): IPI71_09765 (QQR70904.1, 313 aa)
  cytidine(38) in tRNA + S-adenosyl-L-methionine = 5-methylcytidine(38) in tRNA + S-adenosyl-L-homocysteine + H(+)
- CmoM, tRNA-U34 5-carboxymethoxyuridine methylase CmoM (COG2227; EC:2.1.1.-): IPI71_00705 (QQR71087.1, 211 aa)
- TrmO, tRNA (Thr-GGU) A37 N6-methylase (COG1720; EC 2.1.1.-): IPI71_04260 (QQR71715.1, 169 aa), IPI71_07560 (QQR70525.1, 167 aa), IPI71_08120 (QQR70619.1, 184 aa)
- TrmY, tRNA pseudouridine-54 N-methylase (COG1901; EC 2.1.1.257): IPI71_06955 (QQR70414.1, 192 aa)
  pseudouridine(54) in tRNA + S-adenosyl-L-methionine = N(1)-methylpseudouridine(54) in tRNA + S-adenosyl-L-homocysteine + H(+)
- Trm1, tRNA-G26 N,N-dimethylase Trm1 (COG1867; EC 2.1.1.216): IPI71_00950 (QQR71132.1, 371 aa)
  guanosine(26) in tRNA + 2 S-adenosyl-L-methionine = N(2)-dimethylguanosine(26) in tRNA + 2 S-adenosyl-L-homocysteine + 2 H(+)
- TruA, tRNA-U38,U39,U40 pseudouridine synthase TruA (COG0101; EC 5.4.99.12): IPI71_05825 (QQR70218.1, 271 aa)
  uridine(38/39/40) in tRNA = pseudouridine(38/39/40) in tRNA
- TruB, tRNA-U55 pseudouridine synthase TruB (COG0130; EC 5.4.99.25): IPI71_03580 (QQR71597.1, 310 aa)
  uridine(55) in tRNA = pseudouridine(55) in tRNA
- TruD, tRNA(Glu) U13 pseudouridine synthase TruD (COG0585; EC 5.4.99.27): IPI71_02430 (QQR71390.1, 422 aa)
  uridine(13) in tRNA = pseudouridine(13) in tRNA
- Tyw1, Wyosine [tRNA(Phe)-imidazoG37] synthetase (COG0731; EC 4.1.3.44): IPI71_03870 (QQR71647.1, 300 aa), IPI71_05230 (QQR70114.1, 316 aa)
  N(1)-methylguanosine(37) in tRNA(Phe) + pyruvate + S-adenosyl-L-methionine = 4-demethylwyosine(37) in tRNA(Phe) + 5'-deoxyadenosine + L-methionine + CO2 + H2O
Not found in this genome: MiaA (COG0324), MiaE (COG4445), TsaB (COG1214), TsaE (COG0802), TcdA (COG1179), TrmB (COG0220), TrmD (COG0336), MnmA (COG0482), MnmC (COG4121), MnmE (COG0486), MnmG (COG0445), PcnB (COG0617), QueA (COG0809), QueFC (COG0780), SelU (COG2603), SpoU (COG0566), Tan1 (COG1818), RluF (COG1187), TmcA (COG1444), TmcAL (COG1323), Trl1 (COG5324), Trm4 (COG0144), TrmFO (COG1206), CmoB (COG0500), TapT (COG1187), TrmK (COG2384), TrmL (COG0219), TrmN6 (COG4123), TrmR (COG4122), Trm10 (COG2419), Trm14 (COG0116), Tyw3 (COG1590),  (COG2117)
